Organism: Erythrobacter litoralis HTCC2594, genome GCF_000013005.1 (Alphaproteobacteria); 1 of 27 orthologous groups of one pathway present.

- PilF, Type IV pilus assembly pilotin PilF, contains TPR repeats (COG3063): EL2594_RS00295 (WP_011413024.1, 654 aa), EL2594_RS01455 (WP_011413261.1, 560 aa), EL2594_RS07005 (WP_041685174.1, 167 aa)
Not found in this genome: EpsS (COG6003), FimT (COG4970), GspC (COG3031), GspD (COG1450), GspE (COG2804), GspF (COG1459), GspL (COG4972), GspM (COG3166), GspN (COG6001), GspO (COG1989), GspO (COG2165), GspS (COG6002), ComE (COG4796), PulJ (COG4795), PilO (COG3167), FimV (COG3170), PilA (COG4969), PilE (COG4968), PilJ (COG6004), PilT (COG2805), PilV (COG4967), PilW (COG4966), PilX (COG4726), PilY1 (COG3419), PilX2 (COG6006), PilY2 (COG6005)

Pathway or system: Type II secretion/Type IV pili.
